MapMan bin: Lipid metabolism > lipid degradation > fatty acid degradation > auxiliary degradation activities
Species: Lolium perenne
Database: MapMan bin assignment (PLAZA 5.0)
Identifier: 5.7.3.5
Parent bin: Lipid metabolism > lipid degradation > fatty acid degradation
Child terms with annotated genes: Lipid metabolism > lipid degradation > fatty acid degradation > auxiliary degradation activities > dodecenoyl-CoA isomerase (3); Lipid metabolism > lipid degradation > fatty acid degradation > auxiliary degradation activities > dienoyl-CoA isomerase (2); Lipid metabolism > lipid degradation > fatty acid degradation > auxiliary degradation activities > dienoyl-CoA reductase (1); Lipid metabolism > lipid degradation > fatty acid degradation > auxiliary degradation activities > acyl-CoA thioesterase (3)

Lipid metabolism > lipid degradation > fatty acid degradation > auxiliary degradation activities > dodecenoyl-CoA isomerase (3):
- V3.Lp_chr3_0G7800
- V3.Lp_chr1_0G15942
- V3.Lp_chr3_0G7802

Lipid metabolism > lipid degradation > fatty acid degradation > auxiliary degradation activities > dienoyl-CoA isomerase (2):
- V3.Lp_chr3_0G22806
- V3.Lp_chr3_0G22808

Lipid metabolism > lipid degradation > fatty acid degradation > auxiliary degradation activities > dienoyl-CoA reductase (1):
V3.Lp_chr2_0G21052

Lipid metabolism > lipid degradation > fatty acid degradation > auxiliary degradation activities > acyl-CoA thioesterase (3):
V3.Lp_chr2_0G18910, V3.Lp_chr6_0G12998, V3.Lp_chr6_0G13012
